Pyruvate fermentation to lactate in Petrotoga miotherma DSM 10691

Class: Fermentation. Proteins placed by automatic annotation (unreviewed entries).

Sub-pathway: (S)-lactate from pyruvate
Step 1 of 1: L-lactate dehydrogenase (EC 1.1.1.27). Genes: ldh (X928_01965, A0A2K1PG68)
  (S)-lactate + NAD(+) = pyruvate + NADH + H(+) [RHEA:23444]
